Corynebacterium pseudodiphtheriticum CD1121

Carbohydrate-active enzymes of this genome, by CAZy family (locus or protein name [GenBank protein]).
Taxonomy ID: 37637
Lineage: cellular organisms; Bacteria; Bacillati; Actinomycetota; Actinomycetes; Mycobacteriales; Corynebacteriaceae; Corynebacterium
Glycoside Hydrolases (GH) in 6 proteins; GlycosylTransferases (GT) in 22 proteins; Carbohydrate Esterases (CE) in 4 proteins

GH32
  L2D23_04190 [UQV54889.1]
GH76
  L2D23_01555 [UQV54436.1]
GH183
  L2D23_02145 [UQV54537.1]
GHnc
  L2D23_03400 [UQV54750.1]
  L2D23_03655 [UQV54795.1]
  L2D23_03870 [UQV54833.1]
GT2
  L2D23_05285 [UQV55079.1]
  L2D23_02930 [UQV54668.1]
  L2D23_00770 [UQV54298.1]
  L2D23_09800 [UQV54003.1]
  L2D23_00845 [UQV54313.1]
  L2D23_00780 [UQV54300.1]
GT4
  L2D23_05980 [UQV53333.1]
  L2D23_00145 [UQV54184.1]
  L2D23_09675 [UQV53979.1]
  L2D23_09015 [UQV55215.1]
  L2D23_09205 (MshA) [UQV53898.1]
GT20
  L2D23_01945 [UQV54504.1]
GT28
  L2D23_07180 (MurG) [UQV53541.1]
GT39
  L2D23_03625 [UQV55123.1]
GT51
  L2D23_09495 [UQV53949.1]
  L2D23_10060 [UQV54046.1]
GT53
  L2D23_00800 [UQV54304.1]
GT81
  L2D23_04175 [UQV54886.1]
GT85
  L2D23_00805 [UQV54305.1]
GT87
  L2D23_04610 [UQV54964.1]
GT119
  L2D23_07185 [UQV55191.1]
  L2D23_00215 [UQV54198.1]
CE1
  L2D23_09785 [UQV54000.1]
CE4
  L2D23_09230 [UQV53903.1]
CE14
  L2D23_04125 [UQV54880.1]
  L2D23_03920 (McA) [UQV54841.1]